Protoheme degradation in Bos grunniens

Class: Porphyrin-containing compound metabolism. Proteins placed by automatic annotation (unreviewed entries).

Member: biliverdin reductase (EC 1.3.1.24). Genes: BLVRA (A0A8B9X5B1)
  (4Z,15Z)-bilirubin IXalpha + NAD(+) = biliverdin IXalpha + NADH + H(+) [RHEA:15797]
  (4Z,15Z)-bilirubin IXalpha + NADP(+) = biliverdin IXalpha + NADPH + H(+) [RHEA:15793]
